Regulatory circuits of STAT3 signaling
Organism: Bos taurus. WikiPathways WP4538.
This pathway was inferred from Homo sapiens pathway WP4538.gpml (WP4538_r129731) with a 95.0% conversion rate.
Classified as: Jak-Stat signaling pathway; regulatory pathway

STAT3 activation works through phosphorylation on at tyrosine 705 by a variety of adaptor kinases (JAK1, JAK2, JAK3, TYK2, SRC), resulting in dimers of STAT3 that translocates into the nucleus. Those adaptor kinases can be activated by a variety of receptors in response to cytokines or growth factors. Besides, an additional phosphate group can be added at serine 727 on each STAT3 (by MAPKs, mTOR, PKC), which enhances the transcriptional activity of STAT3 or directs STAT3 towards the mitochondria. Inside the nucleus, the STAT3 dimers are regulated by a variety of modifying factors, such as acetylation at lysine 685 by histone acetyltransferases, methylation at lysine 140 by histone methyltransferases to favor or impair STAT3 transcriptional activity, respectively. Other regulators of STAT3 include phosphatases (such as PTPRD, SOCS3, TRIM28, PIAS3) and miRNAs.

Steps of the pathway:
- IL20RB:IL20RA complex binds JAK2
- IL20RB:IL20RA complex binds JAK1
- IL20RB:IL20RA complex binds TYK2
- IFNAR1:IFNAR2 complex binds JAK1
- IFNAR1:IFNAR2 complex binds TYK2
- CSF2RB:IL3RA complex binds JAK2
- IL2RA:IL2RB:IL2RG complex binds JAK1
- IL2RA:IL2RB:IL2RG complex binds JAK3
- IL7R:IL2RG complex binds JAK1
- IL7R:IL2RG complex binds JAK3
- EGFR binds JAK1
- EGFR binds JAK2
- EGFR binds SRC
- IFNGR1:IFNGR2 complex binds JAK2
- IFNGR1:IFNGR2 complex binds JAK1
- IFNGR1:IFNGR2 complex binds TYK2
- IL22RA1:IL10RB complex binds JAK2
- IL22RA1:IL10RB complex binds JAK1
- IL22RA1:IL10RB complex binds TYK2
- 2xGHR complex binds TYK2
- 2xGHR complex binds JAK2
- 2xPDGFRA complex binds JAK1
- 2xPDGFRA complex binds JAK2
- 2xPDGFRA complex binds SRC
- IL6ST binds TYK2
- IL6ST binds JAK1
- IL6ST binds JAK2
- IL15RA:IL2RB:IL2RG complex binds JAK1
- IL15RA:IL2RB:IL2RG complex binds JAK3
- 2xIL10RA:2xIL10RB complex binds JAK2
- 2xIL10RA:2xIL10RB complex binds JAK1
- 2xIL10RA:2xIL10RB complex binds TYK2
- IL22RA1:IL20RB complex binds JAK2
- IL22RA1:IL20RB complex binds JAK1
- IL22RA1:IL20RB complex binds TYK2
- IL9R:IL2RG complex binds JAK1
- IL9R:IL2RG complex binds JAK3
- 2xMPL complex binds TYK2
- 2xMPL complex binds JAK2
- PDGFRA:PDGFRB complex binds JAK1
- PDGFRA:PDGFRB complex binds JAK2
- PDGFRA:PDGFRB complex binds SRC
- CSF2RA:CSF2RB complex binds JAK2
- (AGTR1, F2RL3, F2RL2, AGTR2, F2R) binds JAK2
- IFNLR1:IL10RB complex binds JAK2
- IFNLR1:IL10RB complex binds JAK1
- IFNLR1:IL10RB complex binds TYK2
- 2xCSF3R complex binds TYK2
- 2xCSF3R complex binds JAK2
- IL21R:IL2RG complex binds JAK1
- IL21R:IL2RG complex binds JAK3
- 2xPDGFRB complex binds JAK1
- 2xPDGFRB complex binds JAK2
- 2xPDGFRB complex binds SRC
- STAT3 modifies STAT3 {P} (stimulated by TYK2, JAK1, JAK2, JAK3, SRC)
- STAT3 {P} leads to 2xSTAT3 {P} complex (bound by STAT3 {P})
- 2xSTAT3 {P} complex modifies 2xSTAT3 {P} complex (stimulated by (MAPK1, MAPK14, MAPK15, MAPK12, MAPK9, MAPK8, MAPK7, MAPK6, MAPK3, MAPK11, MAPK10, MAPK13, MAPK4), MLST8:MTOR:AKT1S1:RPTOR:DEPTOR complex, MAPKAP1:MLST8:RICTOR:MTOR complex, PRKCB)
- 2xSTAT3 {P} complex leads to 2xSTAT3 {P} complex (dashed line; Translocation)
- 2xSTAT3 {P} complex modifies 2xSTAT3 {P} complex (stimulated by TRIM28 [nucleus])
- 2xSTAT3 {P} complex modifies STAT3 {P, M}:STAT3 {M, P} complex (stimulated by SETD7 [nucleus])
- 2xSTAT3 {P} complex modifies 2xSTAT3 {P, A} complex (stimulated by CREBBP [nucleus])
- 2xSTAT3 {P} complex modifies 2xSTAT3 {P, M} complex (stimulated by SETD7 [nucleus])
- 2xSTAT3 {P} complex modifies 2xSTAT3 {A, P} complex (stimulated by CREBBP [nucleus])
- placeholder miR-19a inhibits SOCS3
- SOCS3 inhibits TYK2
- SOCS3 inhibits JAK1
- SOCS3 inhibits JAK2
- placeholder miR-135a-5p miR-17-5p miR-29b miR-124 miR-519a inhibits PTPRD
- placeholder miR-135a-5p miR-17-5p miR-29b miR-124 miR-519a inhibits STAT3
- STAT3 inhibits STMN1
- placeholder miR-7a leads to SOCS3
- placeholder miR-7a inhibits STAT3
- STAT3 modifies STAT3 {P} (stimulated by MLST8:MTOR:AKT1S1:RPTOR:DEPTOR complex, (MAPK1, MAPK14, MAPK15, MAPK12, MAPK9, MAPK8, MAPK7, MAPK6, MAPK3, MAPK11, MAPK10, MAPK13, MAPK4), PRKCB, MAPKAP1:MLST8:RICTOR:MTOR complex)
- STAT3 {P} leads to mitochondria (dashed line; Translocation)
- STAT3 {P} modifies STAT3 (stimulated by (DUSP2, PTPRC, PTPRT, PTPRD))
- PIAS3 [nucleus] inhibits 2xSTAT3 {P} complex
- PIAS3 [nucleus] inhibits 2xSTAT3 {P, M} complex
- PIAS3 [nucleus] inhibits STAT3 {P, M}:STAT3 {M, P} complex
- PIAS3 [nucleus] inhibits 2xSTAT3 {A, P} complex
- PIAS3 [nucleus] inhibits 2xSTAT3 {P, A} complex

Also drawn, without a connecting line: IL5RA:CSF2RB complex

Gene products (78): DUSP2, GHR, IFNAR1, IL2RA, IL7R, PTPRC, MAPK1, CSF2RB, SOCS3, IFNGR1, MAPKAP1, MAPK14, CREBBP, SRC, MAPK15, PDGFRB, MAPK12, OSMR, SETD7, IL10RA, MAPK9, IL2RB, TRIM28, IL20RB, IL2RG, JAK2, CSF2RA, PDGFRA, CSF3R, AGTR1, IL12RB2, MAPK8, IL15RA, IL10RB, EGFR, MLST8, F2RL3, F2RL2, STAT3, MAPK7, IL22RA1, IFNLR1, MTOR, MAPK6, IL3RA, LIFR, CTF1, AGTR2, IL20RA, IL6R, AKT1S1, MPL, RICTOR, PTPRT, IL6ST, STMN1, IL27RA, PRKCB, IL21R, RPTOR, MAPK3, IFNGR2, PTPRD, F2R, MAPK11, MAPK10, DEPTOR, PIAS3, MAPK13, IL9R, IFNAR2, IL11RA, CNTFR, IL5RA, MAPK4, JAK1, TYK2, JAK3

Diagram labels: Type II receptors; Receptors with shared Bc (CSF2RB)-subunit; Receptors with shared yc (IL2RG)-subunit; Receptor tyrosine kinases; Homodimeric cytokine receptors; Receptors with shared GP130 (IL6ST) subunit; G-protein coupled receptors; dephosphorylation; phosphorilation; Translocation; Nucleus; dephosphorilation; methylation; acetylation
Notes on components:
- EGFR: GM-CSFR(homodimericIL-20R,IL-22R,EGFR,PDGFR
- IL27RA: IL-27R,IL-35R,IL-21R(sharedsubunit)
- CNTFR: CNTFR,CT-1R,ycsubunit)
References:
- Roca Suarez AA et al. (2018) Viral manipulation of STAT3: Evade, exploit, and injure. PLoS Pathog. PMID 29543893